One subsystem of AGORA2 Pseudomonas massiliensis DSM 29075, a genome-scale metabolic model of Pseudomonas massiliensis DSM 29075, version 2.01: 8 reactions and 1 gene.
Reactions are grouped by the subsystem they have in other AGORA2 strains.

reaction | equation | compartment | EC | gene rule | PMID
Myo-Inositol 1-Phosphatase | Water + 1D-myo-inositol 1-phosphate(2-) => myo-inositol + hydrogenphosphate | cytoplasm | 3.1.3.25 | BN1188_RS13185 | -
inositol 2 dehydrogenase | myo-inositol + Nicotinamide adenine dinucleotide => 2-Inosose + proton + Nicotinamide adenine dinucleotide - reduced | cytoplasm | 1.1.1.18 | - | -
2-Inosose dehydratase | 2-Inosose => D-2,3-Diketo 4-deoxy-epi-inositol + Water | cytoplasm | 4.2.1.44 | - | -
D-2,3-Diketo 4-deoxy-epi-inositol dehydratase | D-2,3-Diketo 4-deoxy-epi-inositol + Water => 2-deoxy-5-keto-D-gluconic acid + proton | cytoplasm | 3.7.1 | - | -
2-Deoxy-5-Keto-D-gluconate kinase | ATP + 2-deoxy-5-keto-D-gluconic acid => ADP + 6-phosphonato-5-dehydro-2-deoxy-D-gluconate(3-) + proton | cytoplasm | 2.7.1.92 | - | -
2-Deoxy-5-keto-D-gluconate 6-phosphate aldolase | 6-phosphonato-5-dehydro-2-deoxy-D-gluconate(3-) => Dihydroxyacetone phosphate + 3-oxopropanoate | cytoplasm | 4.1.2.29 | - | -
Myo-Inositol 3-Phosphatase | Water + 1D-myo-inositol 3-phosphate(2-) => myo-inositol + hydrogenphosphate | cytoplasm | 3.1.3.25 | BN1188_RS13185 | -
Myo-Inositol 4-Phosphatase | Water + 1D-myo-inositol 4-phosphate(2-) => myo-inositol + hydrogenphosphate | cytoplasm | 3.1.3.25 | BN1188_RS13185 | -

Subsystem: Inositol phosphate metabolism